Organism: Elaeis guineensis
Source: MapMan bin assignment (PLAZA 5.0)

COP9 signalosome complex (14):
p5.00_sc00094_p0050, p5.00_sc00042_p0100, p5.00_sc00055_p0066, p5.00_sc00190_p0010, p5.00_sc00210_p0012, p5.00_sc00106_p0027, p5.00_sc00019_p0166, p5.00_sc00094_p0051, p5.00_sc00002_p0347, p5.00_sc00012_p0152, p5.00_sc00002_p0178, p5.00_sc00023_p0131, p5.00_sc00016_p0124, p5.00_sc00198_p0025

Deneddylase activities (6):
p5.00_sc00002_p0176, p5.00_sc00023_p0133, p5.00_sc00023_p0134, p5.00_sc00181_p0021, p5.00_sc00190_p0014, p5.00_sc00441_p0005

MapMan bin: Protein homeostasis > ubiquitin-proteasome system > ubiquitin-fold protein deconjugation > RUB deconjugation
Identifier: 19.2.3.3
Parent bin: Protein homeostasis > ubiquitin-proteasome system > ubiquitin-fold protein deconjugation
Child terms with annotated genes: Protein homeostasis > ubiquitin-proteasome system > ubiquitin-fold protein deconjugation > RUB deconjugation > COP9 signalosome complex (14); Protein homeostasis > ubiquitin-proteasome system > ubiquitin-fold protein deconjugation > RUB deconjugation > deneddylase activities (6)
